EMBL GEMs Bavariicoccus seileri DSM 19936: Transport, Inner Membrane
Organism: Bavariicoccus seileri DSM 19936
57 reactions and 20 genes.
The model file names no subsystems; reactions are grouped by the subsystem or pathway that their identifiers have in BiGG, VMH, KEGG or MetaCyc, so a group may be only a fragment of its pathway.

- 1,2-Diacyl-sn-glycerol (dihexadecanoyl, n-C16:0) [periplasm] => 1,2-Diacyl-sn-glycerol (dihexadecanoyl, n-C16:0) [cytosol]. 1,2 diacylglycerol transport via flipping (periplasm to cytoplasm, n-C16:0), no gene assigned.
- 2-tetradecanoyl-sn-glycerol 3-phosphate [periplasm] => 2-tetradecanoyl-sn-glycerol 3-phosphate [cytosol]. 2-Acyl-sn-glycero-3-phosphatidate (n-C14:0) transporter via facilitated diffusion (periplasm), no gene assigned.
- 2-octadecanoyl-sn-glycerol 3-phosphate [periplasm] => 2-octadecanoyl-sn-glycerol 3-phosphate [cytosol]. 2-Acyl-sn-glycero-3-phosphatidate (n-C18:0) transporter via facilitated diffusion (periplasm), no gene assigned.
- 2-octadec-11-enoyl-sn-glycerol 3-phosphate [periplasm] => 2-octadec-11-enoyl-sn-glycerol 3-phosphate [cytosol]. 2-Acyl-sn-glycero-3-phosphatidate (n-C18:1) transporter via facilitated diffusion (periplasm), no gene assigned.
- 2-Acyl-sn-glycero-3-phosphoethanolamine (n-C14:0) [periplasm] => 2-Acyl-sn-glycero-3-phosphoethanolamine (n-C14:0) [cytosol]. 2-Acyl-sn-glycero-3-phosphoethanolamine (n-C14:0) transporter via facilitated diffusion (periplasm), no gene assigned.
- 2-Acyl-sn-glycero-3-phosphoethanolamine (n-C14:1) [periplasm] => 2-Acyl-sn-glycero-3-phosphoethanolamine (n-C14:1) [cytosol]. 2-Acyl-sn-glycero-3-phosphoethanolamine (n-C14:1) transporter via facilitated diffusion (periplasm), no gene assigned.
- 2-Acyl-sn-glycero-3-phosphoethanolamine (n-C16:0) [periplasm] => 2-Acyl-sn-glycero-3-phosphoethanolamine (n-C16:0) [cytosol]. 2-Acyl-sn-glycero-3-phosphoethanolamine (n-C16:0) transporter via facilitated diffusion (periplasm), no gene assigned.
- 2-Acyl-sn-glycero-3-phosphoethanolamine (n-C16:1) [periplasm] => 2-Acyl-sn-glycero-3-phosphoethanolamine (n-C16:1) [cytosol]. 2-Acyl-sn-glycero-3-phosphoethanolamine (n-C16:1) transporter via facilitated diffusion (periplasm), no gene assigned.
- 2-Acyl-sn-glycero-3-phosphoethanolamine (n-C18:0) [periplasm] => 2-Acyl-sn-glycero-3-phosphoethanolamine (n-C18:0) [cytosol]. 2-Acyl-sn-glycero-3-phosphoethanolamine (n-C18:0) transporter via facilitated diffusion (periplasm), no gene assigned.
- 2-Acyl-sn-glycero-3-phosphoethanolamine (n-C18:1) [periplasm] => 2-Acyl-sn-glycero-3-phosphoethanolamine (n-C18:1) [cytosol]. 2-Acyl-sn-glycero-3-phosphoethanolamine (n-C18:1) transporter via facilitated diffusion (periplasm), no gene assigned.
- 2-Acyl-sn-glycero-3-phosphoglycerol (n-C14:1) [periplasm] => 2-Acyl-sn-glycero-3-phosphoglycerol (n-C14:1) [cytosol]. 2-Acyl-sn-glycero-3-phosphoglycerol (n-C14:1) transporter via facilitated diffusion (periplasm), no gene assigned.
- 2-Acyl-sn-glycero-3-phosphoglycerol (n-C16:0) [periplasm] => 2-Acyl-sn-glycero-3-phosphoglycerol (n-C16:0) [cytosol]. 2-Acyl-sn-glycero-3-phosphoglycerol (n-C16:0) transporter via facilitated diffusion (periplasm), no gene assigned.
- Phosphoenolpyruvate [cytosol] + N-Acetylmuramate [periplasm] => N-acetylmuramate 6-phosphate [cytosol] + Pyruvate [cytosol]. N-acetylmuramate transport via PEP:Pyr PTS (periplasm), no gene assigned.
- Adenine [periplasm] + H+ [periplasm] <=> Adenine [cytosol] + H+ [cytosol]. Adenine transport via proton symport (reversible) (periplasm), encoded by WP_022796964.1.
- Adenosine [periplasm] + H+ [periplasm] <=> Adenosine [cytosol] + H+ [cytosol]. Adenosine transport in via proton symport (periplasm), no gene assigned.
- ATP [cytosol] + H2O [cytosol] + L-Arginine [periplasm] => ADP [cytosol] + L-Arginine [cytosol] + H+ [cytosol] + Phosphate [cytosol]. L-arginine transport via ABC system (periplasm) (EC 3.6.3.21), encoded by WP_022795794.1 and WP_022796670.1.
- ATP [cytosol] + H2O [cytosol] + Butanesulfonate [periplasm] => ADP [cytosol] + Butanesulfonate [cytosol] + H+ [cytosol] + Phosphate [cytosol]. Butanesulfonate transport via ABC system (periplasm), no gene assigned.
- Phosphoenolpyruvate [cytosol] + Cellobiose [extracellular space] => Pyruvate [cytosol] + 6pgg c [cytosol]. Cellobiose transport via PEPPyr PTS, encoded by (WP_022795469.1 and WP_022795470.1 and WP_022796758.1) or (WP_022795469.1 and WP_022795470.1 and WP_022796758.1 and WP_026501478.1 and WP_033420673.1).
- Cytidine [periplasm] + H+ [periplasm] <=> Cytidine [cytosol] + H+ [cytosol]. Cytidine transport in via proton symport (periplasm), no gene assigned.
- Formaldehyde [periplasm] <=> Formaldehyde [cytosol]. Formaldehyde transport via diffusion (periplasm), spontaneous (no gene).
- GTP [cytosol] + H2O [cytosol] + Fe3+ [periplasm] => Fe3+ [cytosol] + GDP [cytosol] + H+ [cytosol] + Phosphate [cytosol]. Iron (III) transport via ABC system (GTP) (periplasm), encoded by WP_022796471.1.
- Phosphoenolpyruvate [cytosol] + D-Fructose [periplasm] => D-Fructose 1-phosphate [cytosol] + Pyruvate [cytosol]. D-fructose transport via PEP:Pyr PTS (periplasm), no gene assigned.
- D-Gluconate [periplasm] + H+ [periplasm] <=> D-Gluconate [cytosol] + H+ [cytosol]. D-gluconate transport via proton symport, reversible (periplasm), no gene assigned.
- D-Glucuronate [periplasm] + H+ [periplasm] <=> D-Glucuronate [cytosol] + H+ [cytosol]. D-glucuronate transport via proton symport, reversible (periplasm), encoded by WP_052168294.1.
- Guanosine [periplasm] + H+ [periplasm] => Guanosine [cytosol] + H+ [cytosol]. Guanosine transport in via proton symport (periplasm), no gene assigned.
- H2O [periplasm] <=> H2O [cytosol]. H2O transport via diffusion (periplasm), spontaneous (no gene).
- ATP [cytosol] + H2O [cytosol] + L-Histidine [periplasm] => ADP [cytosol] + H+ [cytosol] + L-Histidine [cytosol] + Phosphate [cytosol]. L-histidine transport via ABC system (periplasm) (EC 3.6.3.21), encoded by WP_022795794.1 and WP_022796670.1.
- H+ [periplasm] + Lactose [periplasm] <=> H+ [cytosol] + Lactose [cytosol]. Lactose transport via proton symport (periplasm), no gene assigned.
- ATP [cytosol] + H2O [cytosol] + L-Lysine [periplasm] => ADP [cytosol] + H+ [cytosol] + L-Lysine [cytosol] + Phosphate [cytosol]. L-lysine transport via ABC system (periplasm) (EC 3.6.3.21), encoded by WP_022795794.1 and WP_022796670.1.
- Potassium [cytosol] + Ammonium [periplasm] => Ammonium [cytosol] + Potassium [periplasm]. Ammonium transport out via K+ antiport (periplasm), no gene assigned.
- ATP [cytosol] + H2O [cytosol] + 1,2-ditetradecanoyl-sn-glycerol 3-phosphate [cytosol] => ADP [cytosol] + H+ [cytosol] + Phosphate [cytosol] + 1,2-ditetradecanoyl-sn-glycerol 3-phosphate [periplasm]. Phosphatidate transport via ABC system (n-C14:0, periplasm), encoded by WP_022795378.1 or WP_022795810.1.
- ATP [cytosol] + H2O [cytosol] + 1,2-dihexadecanoyl-sn-glycerol 3-phosphate [cytosol] => ADP [cytosol] + H+ [cytosol] + Phosphate [cytosol] + 1,2-dihexadecanoyl-sn-glycerol 3-phosphate [periplasm]. Phosphatidate transport via ABC system (n-C16:0, periplasm), encoded by WP_022795378.1 or WP_022795810.1.
- ATP [cytosol] + H2O [cytosol] + 1,2-dioctadecanoyl-sn-glycerol 3-phosphate [cytosol] => ADP [cytosol] + H+ [cytosol] + Phosphate [cytosol] + 1,2-dioctadecanoyl-sn-glycerol 3-phosphate [periplasm]. Phosphatidate transport via ABC system (n-C18:0, periplasm), encoded by WP_022795378.1 or WP_022795810.1.
- ATP [cytosol] + H2O [cytosol] + 1,2-dioctadec-11-enoyl-sn-glycerol 3-phosphate [cytosol] => ADP [cytosol] + H+ [cytosol] + Phosphate [cytosol] + 1,2-dioctadec-11-enoyl-sn-glycerol 3-phosphate [periplasm]. Phosphatidate transport via ABC system (n-C18:1, periplasm), encoded by WP_022795378.1 or WP_022795810.1.
- ATP [cytosol] + H2O [cytosol] + Phosphatidylethanolamine (didodecanoyl, n-C12:0) [cytosol] => ADP [cytosol] + H+ [cytosol] + Phosphate [cytosol] + Phosphatidylethanolamine (didodecanoyl, n-C12:0) [periplasm]. Phosphatidylethanolamine transport via ABC system (n-C12:0, periplasm), encoded by WP_022795378.1 or WP_022795810.1 or WP_022796628.1.
- ATP [cytosol] + H2O [cytosol] + Phosphatidylethanolamine (ditetradecanoyl, n-C14:0) [cytosol] => ADP [cytosol] + H+ [cytosol] + Phosphate [cytosol] + Phosphatidylethanolamine (ditetradecanoyl, n-C14:0) [periplasm]. Phosphatidylethanolamine transport via ABC system (n-C14:0, periplasm), encoded by WP_022795378.1 or WP_022795810.1.
- ATP [cytosol] + H2O [cytosol] + Phosphatidylethanolamine (ditetradec-7-enoyl, n-C14:1) [cytosol] => ADP [cytosol] + H+ [cytosol] + Phosphate [cytosol] + Phosphatidylethanolamine (ditetradec-7-enoyl, n-C14:1) [periplasm]. Phosphatidylethanolamine transport via ABC system (n-C14:1, periplasm), encoded by WP_022795378.1 or WP_022795810.1.
- ATP [cytosol] + H2O [cytosol] + Phosphatidylethanolamine (dihexadecanoyl, n-C16:0) [cytosol] => ADP [cytosol] + H+ [cytosol] + Phosphate [cytosol] + Phosphatidylethanolamine (dihexadecanoyl, n-C16:0) [periplasm]. Phosphatidylethanolamine transport via ABC system (n-C16:0, periplasm), encoded by WP_022795378.1 or WP_022795810.1 or WP_022796628.1.
- ATP [cytosol] + H2O [cytosol] + Phosphatidylethanolamine (dihexadec-9enoyl, n-C16:1) [cytosol] => ADP [cytosol] + H+ [cytosol] + Phosphate [cytosol] + Phosphatidylethanolamine (dihexadec-9enoyl, n-C16:1) [periplasm]. Phosphatidylethanolamine transport via ABC system (n-C16:1, periplasm), encoded by WP_022795378.1 or WP_022795810.1 or WP_022796628.1.
- ATP [cytosol] + H2O [cytosol] + Phosphatidylethanolamine (dioctadecanoyl, n-C18:0) [cytosol] => ADP [cytosol] + H+ [cytosol] + Phosphate [cytosol] + Phosphatidylethanolamine (dioctadecanoyl, n-C18:0) [periplasm]. Phosphatidylethanolamine transport via ABC system (n-C18:0, periplasm), encoded by WP_022795378.1 or WP_022795810.1 or WP_022796628.1.
- ATP [cytosol] + H2O [cytosol] + Phosphatidylethanolamine (dioctadec-11-enoyl, n-C18:1) [cytosol] => ADP [cytosol] + H+ [cytosol] + Phosphate [cytosol] + Phosphatidylethanolamine (dioctadec-11-enoyl, n-C18:1) [periplasm]. Phosphatidylethanolamine transport via ABC system (n-C18:1, periplasm), encoded by WP_022795378.1 or WP_022795810.1 or WP_022796628.1.
- ATP [cytosol] + H2O [cytosol] + Phosphatidylglycerol (ditetradec-7-enoyl, n-C14:1) [cytosol] => ADP [cytosol] + H+ [cytosol] + Phosphate [cytosol] + Phosphatidylglycerol (ditetradec-7-enoyl, n-C14:1) [periplasm]. Phosphatidylglycerol transport via ABC system (n-C14:1, periplasm), encoded by WP_022795378.1 or WP_022795810.1.
- ATP [cytosol] + H2O [cytosol] + Phosphatidylglycerol (dihexadecanoyl, n-C16:0) [cytosol] => ADP [cytosol] + H+ [cytosol] + Phosphate [cytosol] + Phosphatidylglycerol (dihexadecanoyl, n-C16:0) [periplasm]. Phosphatidylglycerol transport via ABC system (n-C16:0, periplasm), encoded by WP_022795378.1 or WP_022795810.1.
- ATP [cytosol] + H2O [cytosol] + Phosphatidylglycerophosphate (dihexadecanoyl, n-C16:0) [cytosol] => ADP [cytosol] + H+ [cytosol] + Phosphate [cytosol] + Phosphatidylglycerophosphate (dihexadecanoyl, n-C16:0) [periplasm]. Phosphatidylglycerophosphate transport via ABC system (n-C16:0, periplasm), encoded by WP_022795378.1 or WP_022795810.1 or WP_022796628.1.
- ATP [cytosol] + H2O [cytosol] + Putrescine [periplasm] => ADP [cytosol] + H+ [cytosol] + Phosphate [cytosol] + Putrescine [cytosol]. Putrescine transport via ABC system (periplasm) (EC 3.6.3.31), encoded by WP_022796299.1.
- ATP [cytosol] + H2O [cytosol] + Salmochelin-S4 [cytosol] => ADP [cytosol] + H+ [cytosol] + Phosphate [cytosol] + Salmochelin-S4 [periplasm]. Salmochelin S4 transport via ABC system periplasm, encoded by WP_084684548.1.
- H+ [periplasm] + L-Serine [periplasm] <=> H+ [cytosol] + L-Serine [cytosol]. L-serine reversible transport via proton symport (periplasm), no gene assigned.
- Sodium [periplasm] + L-Serine [periplasm] => Sodium [cytosol] + L-Serine [cytosol]. L-serine via sodium symport (periplasm), encoded by WP_052168280.1.
- H+ [periplasm] + L-Threonine [periplasm] <=> H+ [cytosol] + L-Threonine [cytosol]. L-threonine reversible transport via proton symport (periplasm), no gene assigned.
- Sodium [periplasm] + L-Threonine [periplasm] => Sodium [cytosol] + L-Threonine [cytosol]. L-threonine  via sodium symport (periplasm), encoded by WP_052168280.1.
- H+ [periplasm] + Uridine [periplasm] <=> H+ [cytosol] + Uridine [cytosol]. Uridine transport in via proton symport (periplasm), no gene assigned.
- ATP [cytosol] + L-Cysteine [cytosol] + H2O [cytosol] => ADP [cytosol] + H+ [cytosol] + Phosphate [cytosol] + L-Cysteine [periplasm]. L-cysteine export via ABC system (cytoplasm to periplasm) (EC 3.6.3.21), encoded by WP_022796146.1 and WP_022796147.1.
- ATP [cytosol] + H2O [cytosol] + L-Cysteine [periplasm] => ADP [cytosol] + L-Cysteine [cytosol] + H+ [cytosol] + Phosphate [cytosol]. L-cysteine uptake via ABC system (periplasm) (EC 3.6.3.21), no gene assigned.
- ATP [cytosol] + H2O [cytosol] + D Arabinose [periplasm] => ADP [cytosol] + H+ [cytosol] + Phosphate [cytosol] + D Arabinose [cytosol]. D-arabinose transport via ABC system (periplasm), no gene assigned.
- H+ [periplasm] + D Arabinose [cytosol] => H+ [cytosol] + D Arabinose [periplasm]. D-arabinose transport via proton antiport (periplasm), encoded by WP_022796844.1.
- ATP [cytosol] + Reduced glutathione [cytosol] + H2O [cytosol] => ADP [cytosol] + H+ [cytosol] + Phosphate [cytosol] + Reduced glutathione [periplasm]. Glutathione export via ABC system (cytoplasm to periplasm), encoded by WP_022796455.1 or (WP_022796146.1 and WP_022796147.1).
- ATP [cytosol] + H2O [cytosol] + Reduced glutathione [periplasm] => ADP [cytosol] + Reduced glutathione [cytosol] + H+ [cytosol] + Phosphate [cytosol]. Reduced glutathione via ABC system (periplasm), no gene assigned.

Genes: WP_022796964.1, WP_022795794.1, WP_022796670.1, WP_022795469.1, WP_022795470.1, WP_022796758.1, WP_026501478.1, WP_033420673.1, WP_022796146.1, WP_022796147.1, WP_022796844.1, WP_022796471.1, WP_052168294.1, WP_022796455.1, WP_022795378.1, WP_022795810.1, WP_022796628.1, WP_022796299.1, WP_084684548.1, WP_052168280.1